# Protein modification > glycosylation > N-linked glycosylation > complex N-glycan maturation > class-II glucosidase II heterodimer

Organism: Oryza alta
Source: MapMan bin assignment (PLAZA 5.0)

Protein modification > glycosylation > N-linked glycosylation > complex N-glycan maturation > class-II glucosidase II heterodimer > subunit alpha (2):
- GWHGAZTO001190
- GWHGAZTO022799

Protein modification > glycosylation > N-linked glycosylation > complex N-glycan maturation > class-II glucosidase II heterodimer > subunit beta (2):
GWHGAZTO040115 GWHGAZTO054453

Identifier: 18.1.1.6.2
Parent bin: Protein modification > glycosylation > N-linked glycosylation > complex N-glycan maturation
Child terms with annotated genes: Protein modification > glycosylation > N-linked glycosylation > complex N-glycan maturation > class-II glucosidase II heterodimer > subunit alpha (2); Protein modification > glycosylation > N-linked glycosylation > complex N-glycan maturation > class-II glucosidase II heterodimer > subunit beta (2)
